EMBL GEMs Spirillospora albida NRRL B 3350, a genome-scale metabolic model of Spirillospora albida NRRL B 3350: subsystems with one or two reactions
The model file names no subsystems; reactions are grouped by the subsystem or pathway that their identifiers have in BiGG, VMH, KEGG or MetaCyc, so a group may be only a fragment of its pathway.

Ubiquinone and other terpenoid-quinone biosynthesis
1. 2 succinyl 6 hydroxy 2 4 cyclohexadiene 1 carboxylate synthase (2S6HCCi), EC 2.2.1.9, 2.5.1.64, 4.1.1.71
   2-Oxoglutarate + H+ + Isochorismate => 2-Succinyl-6-hydroxy-2,4-cyclohexadiene-1-carboxylate + CO2 + Pyruvate  (cytosol)
   Genes: WP_030168589.1

Benzoate degradation
1. 3-oxoadipyl-CoA thiolase (3OXCOAT), EC 2.3.1.174
   CoA + 3-Oxoadipyl-CoA => Acetyl-CoA + Succinyl-CoA  (cytosol)
   Genes: WP_030164791.1 or WP_030171278.1 or WP_030175390.1

Aminosugars metabolism
1. Phosphoacetylglucosamine mutase (ACGAMPM), EC 5.4.2.3
   N-Acetyl-D-glucosamine 6-phosphate <=> N-Acetyl-D-glucosamine 1-phosphate  (cytosol)
   Genes: WP_030176028.1

Carbohydrate Metabolism
1. Acetolactate decarboxylase (ACLDC), EC 4.1.1.5
   (S)-2-Acetolactate + H+ => CO2 + R Acetoin  (cytosol)

Nucleotides
1. Adenylate kinase (d form) (ADKd)
   DAMP + DATP <=> 2 DADP  (cytosol)
   Genes: WP_030176095.1
2. Sulfate adenylyltransferase (SADT), EC 2.7.7.4
   ATP + H+ + Sulfate => Adenosine 5'-phosphosulfate + Diphosphate  (cytosol)
   Genes: WP_030165461.1 and WP_030165463.1

Purine synthesis
1. Adenosine kinase (ADNK3)
   Adenosine + GTP => AMP + GDP + H+  (cytosol)
   Genes: WP_030145070.1
2. Adenosine kinase (ADNK4)
   Adenosine + DGTP => AMP + DGDP + H+  (cytosol)
   Genes: WP_030145070.1

Transport of unknown mechanism
1. Acetamide transport, extracellular (ADtr)
   Acetamide [extracellular space] <=> Acetamide [cytosol]

Coenzymes and prosthetic groups
1. 4 amino 5 hydroxymethyl 2 methylpyrimidine synthetase (AHMMPS_1)
   5-amino-1-(5-phospho-D-ribosyl)imidazole + H2O => 4-Amino-5-hydroxymethyl-2-methylpyrimidine + Glycolaldehyde + 0.5 O2 + Phosphate  (cytosol)
   Genes: WP_037559219.1

IMP Biosynthesis
1. Phosphoribosylaminoimidazole carboxylase (AIRCr), EC 4.1.1.21
   5-amino-1-(5-phospho-D-ribosyl)imidazole + CO2 <=> 5-amino-1-(5-phospho-D-ribosyl)imidazole-4-carboxylate + H+  (cytosol)
   Genes: WP_030174878.1 or (WP_030168950.1 and WP_084219853.1) or (WP_030174878.1 and WP_084219853.1)

Glycerolipid metabolism
1. Alcohol dehydrogenase  glycerol  NADP (ALCD19y), EC 1.1.1.72
   D-Glyceraldehyde + H+ + NADPH => Glycerol + NADP+  (cytosol)
   Genes: WP_030167753.1 or WP_030171254.1 or WP_030171712.1
2. D-Glyceraldehyde dehydrogenase (GLYALDDr), EC 1.2.1.3
   D-Glyceraldehyde + H2O + NAD+ => (R)-Glycerate + 2 H+ + NADH  (cytosol)
   Genes: WP_030165910.1

Ubiquinone Biosynthesis
1. S-adenosylmethione:2-demthylmenaquinone methyltransferase (menaquinone 8) (AMMQT8)
   2-Demethylmenaquinone 8 + S-Adenosyl-L-methionine + H+ => S-Adenosyl-L-homocysteine + Menaquinol 8  (cytosol)
   Genes: WP_030163820.1

Alternate Carbon and Nitrogen source, Amines and Polyamines Metabolism
1. Betaine-aldehyde dehydrogenase (BETALDHy), EC 1.2.1.8
   Betaine aldehyde + H2O + NADP+ => Glycine betaine + 2 H+ + NADPH  (cytosol)
   Genes: WP_030165907.1

cyanophycin metabolism
1. Cyanophycinase (CYPHYC)
   2 H2O + Cyanophycin (multi-Larginyl-poli [L--aspartic acid]) polimer (n+2) => L-Arginine + L-Aspartate + Cyanophycin (multi-Larginyl-poli [L--aspartic acid]) polimer (n)  (cytosol)
   Genes: WP_030168422.1
2. Cyanophycin sinthetase (CYPHYS)
   L-Arginine + L-Aspartate + 2 ATP + Cyanophycin (multi-Larginyl-poli [L--aspartic acid]) polimer (n) => 2 ADP + 2 H+ + 2 Phosphate + Cyanophycin (multi-Larginyl-poli [L--aspartic acid]) polimer (n+2)  (cytosol)
   Genes: WP_030168421.1

Purine metabolism
1. Deoxyadenosine kinase (DADNK), EC 2.7.1.76
   ATP + Deoxyadenosine => ADP + DAMP + H+  (cytosol)
2. Nucleoside diphosphate kinase  ATPIDP (NDPK9), EC 2.7.4.6
   ATP + IDP => ADP + ITP  (cytosol)
   Genes: WP_030170851.1

Pyrimidine metabolism
1. DCTP deaminase (DCTPD2), EC 3.5.4.13
   CTP + H+ + H2O => Ammonium + UTP  (cytosol)
   Genes: WP_030170767.1

Folate biosynthesis
1. Dihydroneopterin aldolase (DHNPA_1)
   Dihydroneopterin => Glycolaldehyde + 2 Amino 4 hydroxy 6 hydroxymethyl 7 8 dihydropteridine  (cytosol)
   Genes: WP_030163678.1
2. PABB, EC 2.6.1.85
   Chorismate + Ammonium => 4-amino-4-deoxychorismate + H2O  (cytosol)
   Genes: WP_030165298.1

UTP/CTP de novo Synthesis
1. DHORD3, EC 1.3.3.1
   (S)-Dihydroorotate + Menaquinone 6 <=> Orotate + Menaquinol 6  (cytosol)
   Genes: WP_030175602.1

Riboflavin metabolism
1. GTP cyclohydrolase II (GTPCII)
   GTP + 3 H2O => Formate + 2 H+ + Diphosphate + 2 5 Diamino 6 hydroxy 4 5 phosphoribosylamino pyrimidine  (cytosol)
   Genes: WP_030144978.1
2. Diaminohydroxyphosphoribosylaminopyrimidine deaminase (DHPPDA)
   H+ + H2O + 2 5 Diamino 6 hydroxy 4 5 phosphoribosylamino pyrimidine => 5-Amino-6-(5'-phosphoribosylamino)uracil + Ammonium  (cytosol)
   Genes: WP_030166116.1

Methane metabolism
1. Formate dehydrogenase (FDH), EC 1.2.1.2
   Formate + NAD+ => CO2 + NADH  (cytosol)
   Genes: WP_030167670.1 and WP_030172546.1

Wood Ljungadhl Pathway
1. Formate Dehydrogenase(Ferredoxin dependent) (FDH7)
   CO2 + H+ + Ferredoxin (reduced form 4:2) => Formate + Ferredoxin (oxidized form 4:2)  (cytosol)
   Genes: WP_030163535.1

Respiratory chain
1. FRDO, EC 1.18.1.2
   NADP+ + Reduced ferredoxin <=> H+ + NADPH + Oxidized ferredoxin  (cytosol)
   Genes: WP_030163898.1 and WP_030163900.1

One carbon pool by folate
1. Glycine cleavage complex (GCCb), EC 2.1.2.10
   5,6,7,8-Tetrahydrofolate + S Aminomethyldihydrolipoylprotein => 5,10-Methylenetetrahydrofolate + Ammonium + Dihydrolipolprotein  (cytosol)
   Genes: WP_051712517.1

Glucan Metabolism
1. Glucan hydrolysis by beta-1,4- and beta-1,3 glucosidase (GLS)
   3 H2O + Beta-1,3/1,4-glucan (Barley, n=4, Glc beta1->3,4 Glc) => 4 D-Glucose  (cytosol)
   Genes: WP_051713476.1
2. Glucan hydrolysis by beta-1,4- and beta-1,3 glucosidase (GLS2)
   5 H2O + Beta-1,3/1,4-glucan (Barley, n=6, Glc beta1->3,4 Glc) => 6 D-Glucose  (cytosol)
   Genes: WP_051713476.1

Glyoxylate and dicarboxylate metabolism
1. Glycolate oxidase (GLYCTO1), EC 1.1.3.15
   Glycolate + O2 => Glyoxylate + Hydrogen peroxide  (cytosol)
   Genes: WP_030172899.1 or (WP_030175868.1 and WP_030175871.1 and WP_030175874.1)
2. Glyoxylate oxidase (GLXO1)
   Glyoxylate + H2O + NAD+ => 2 H+ + NADH + Oxalate  (cytosol)
   Genes: WP_030165910.1

Glyoxylate Metabolism
1. Glycerate kinase (GLYCK), EC 2.7.1.31
   ATP + (R)-Glycerate => 3-Phospho-D-glycerate + ADP + H+  (cytosol)
   Genes: WP_030171261.1

Calvin cycle/Pentose phosphate pathway
1. Glyoxalase I; Ni-dependent (GLYOX_1), EC 4.4.1.5
   (R)-S-Lactoylglutathione <=> Reduced glutathione + Methylglyoxal  (cytosol)
2. Phosphoribulokinase (PRUK), EC 2.7.1.19
   ATP + D-Ribulose 5-phosphate => ADP + H+ + D-Ribulose 1,5-bisphosphate  (cytosol)
   Genes: WP_084219398.1

Glutathione metabolism
1. Glutathione peridoxase (GTHPi), EC 1.11.1.9
   2 Reduced glutathione + Hydrogen peroxide => Oxidized glutathione + 2 H2O  (cytosol)
   Genes: WP_030166168.1

Putative Transporters
1. 3-hydroxycinnamic acid transport via proton symport, reversible (HCINNMt2r)
   3-hydroxycinnamic acid [extracellular space] + H+ [extracellular space] <=> 3-hydroxycinnamic acid [cytosol] + H+ [cytosol]
   Genes: WP_037559772.1
2. 3-(3-hydroxyphenyl)propionate transport via proton symport, reversible (HPPPNt2r)
   3-(3-hydroxy-phenyl)propionate [extracellular space] + H+ [extracellular space] <=> 3-(3-hydroxy-phenyl)propionate [cytosol] + H+ [cytosol]
   Genes: WP_037559772.1

Terpenoid backbone biosynthesis
1. Hydroxymethylglutaryl-CoA lyase (HMGL), EC 4.1.3.4
   Hydroxymethylglutaryl CoA => Acetoacetate + Acetyl-CoA  (cytosol)
   Genes: WP_030171808.1 or WP_030175467.1

Channel-type facilitator
1. Potassium transport out via proton antiport (Kt3r)
   Potassium [cytosol] + H+ [extracellular space] => H+ [cytosol] + Potassium [extracellular space]
   Genes: WP_051713366.1
2. Nitrite transport, extracellular (NARK)
   Nitrite [cytosol] => Nitrite [extracellular space]
   Genes: WP_030168572.1

Laminarine Metabolism
1. Laminaribiase (LMN2)
   H2O + Laminaribiose => 2 D-Glucose  (cytosol)
   Genes: WP_051713476.1

Fructose and mannose metabolism
1. Mannose 1 phosphate guanylyltransferase (MAN1PT), EC 2.7.7.13
   GTP + H+ + D-Mannose 1-phosphate => GDP-D-mannose + Diphosphate  (cytosol)
   Genes: WP_030168514.1 or WP_030168753.1 or WP_030168896.1

Inositol phosphate metabolism
1. Myo Inositol 1 phosphate synthase (MI1PS), EC 5.5.1.4
   D-Glucose 6-phosphate => 1D-myo-Inositol 1-phosphate  (cytosol)
   Genes: WP_030163315.1

1 2 Propanediol Catabolism
1. Methylmalonate-semialdehyde dehydrogenase (propanol) (MMSAD2), EC 1.2.1.87
   CoA + NAD+ + Propanal <=> H+ + NADH + Propanoyl-CoA  (cytosol)
   Genes: WP_030164208.1

Inositol Metabolism
1. Methylmalonate-semialdehyde dehydrogenase (malonic semialdehyde) (MMSAD3), EC 1.2.1.27
   CoA + Malonate semialdehyde + NAD+ => Acetyl-CoA + CO2 + NADH  (cytosol)
   Genes: WP_030164208.1

Mannitol Metabolism
1. Mannitol dehydrogenase (fructose) (MNLDH2), EC 1.1.1.67
   NAD+ + D-Mannitol => D-Fructose + H+ + NADH  (cytosol)
2. Mannitol dehydrogenase (MNLDHr), EC 1.1.1.255
   NAD+ + D-Mannitol <=> H+ + D-Mannose + NADH  (cytosol)

Sugar Metabolism
1. MOTS
   Maltoheptaose => Maltooligosyltrehalose  (cytosol)
   Genes: WP_030174868.1
2. MOTH
   H2O + Maltooligosyltrehalose => Maltopentaose + Trehalose  (cytosol)
   Genes: WP_051713095.1

NAD Metabolism
1. Nicotinate-mononucleotide adenylyltransferase (NADS2), EC 6.3.5.1
   ATP + Deamino-NAD+ + L-Glutamine + H2O => AMP + L-Glutamate + H+ + NAD+ + Diphosphate  (cytosol)
   Genes: WP_030145105.1
2. Nicotinamide ribonucleotide phosphohydrolase (NMNHYD), EC 3.1.3.5
   H2O + NMN => Phosphate + N Ribosylnicotinamide C11H15N2O5  (cytosol)

Nicotinate and nicotinamide metabolism
1. NAPRTase (NAPRT), EC 2.4.2.11
   H+ + Nicotinate + 5-Phospho-alpha-D-ribose 1-diphosphate => Nicotinate D-ribonucleotide + Diphosphate  (cytosol)
   Genes: WP_051712497.1

Other
1. Ammomnium proton dissociation (NH3c)
   H+ + Ammonia <=> Ammonium  (cytosol)
   Genes: none (spontaneous)

Biomass and maintenance functions
1. Nucleoside-triphosphatase (ATP) (NTP1), EC 3.6.4.9
   ATP + H2O => ADP + H+ + Phosphate  (cytosol)
   Genes: WP_030164996.1 or WP_030167836.1 or WP_030170746.1 or WP_030177359.1
2. ATP maintenance requirement (ATPM), EC 3.6.1.15, 3.6.1.3, 3.6.1.5
   ATP + H2O => ADP + H+ + Phosphate  (cytosol)
   Genes: none (spontaneous)

Nitrite metabolism
1. NTRARz
   Nitrate + Reduced thioredoxin => H2O + Nitrite + Oxidized thioredoxin  (cytosol)
   Genes: WP_030174547.1

Gluconeogenesis
1. Pyruvate dehydrogenase (lipoamide) (PDHa), EC 1.2.4.1
   H+ + Pyruvate + Lipoamide => CO2 + S-Acetyldihydrolipoamide  (cytosol)
   Genes: WP_030169762.1 or (WP_030175529.1 and WP_030175532.1)
2. Pyruvate dehydrogenase (dihydrolipoamide) reversible (PDHbr), EC 2.3.1.12
   CoA + S-Acetyldihydrolipoamide <=> Acetyl-CoA + Dihydrolipoamide  (cytosol)
   Genes: WP_030175527.1

Respiration
1. Polyphosphate kinase (PPK2r)
   ATP + Diphosphate => ADP + Inorganic triphosphate  (cytosol)
   Genes: WP_030171265.1 or WP_030175500.1
2. Polyphosphate kinase (PPKr)
   ATP + Phosphate => ADP + Diphosphate  (cytosol)
   Genes: WP_030171265.1

CoA Biosynthesis
1. 4'-Phosphopantothenate:L-cysteine ligase (PPNCL3), EC 6.3.2.5
   D-4'-Phosphopantothenate + ATP + L-Cysteine => N-((R)-4-Phosphopantothenoyl)-L-cysteine + AMP + H+ + Diphosphate  (cytosol)
   Genes: WP_030144990.1

Vitamin B6 metabolism
1. Pyridoxine oxidase (PYDXNO), EC 1.4.3.5
   O2 + Pyridoxine => Hydrogen peroxide + Pyridoxal  (cytosol)
   Genes: WP_030165976.1

Pyridoxine Metabolism
1. Pyridoxal oxidase (PYDXO), EC 1.4.3.5
   2 Hydrogen peroxide + Pyridoxamine => 2 H2O + Ammonium + 0.5 O2 + Pyridoxal  (cytosol)
   Genes: WP_030165976.1

Carbon fixation
1. Ribulose-bisphosphate carboxylase (RBCh), EC 4.1.1.39
   O2 + D-Ribulose 1,5-bisphosphate => 2-Phosphoglycolate + 3-Phospho-D-glycerate + 2 H+  (cytosol)
   Genes: WP_030166951.1 and WP_030166954.1

Cofactor Metabolism
1. SHCHCS
   Isochorismate + Succinic semialdehyde => 2-Succinyl-6-hydroxy-2,4-cyclohexadiene-1-carboxylate + Pyruvate  (cytosol)
   Genes: WP_030168589.1
2. SHCHF2
   Fe2+ + Sirohydrochlorin 2 => 2 H+ + Siroheme  (cytosol)
   Genes: WP_030171124.1

Oxidoreduction of electron transfer metabolites
1. Succinyl-coA reductase (NADPH) (SSCOARy), EC 1.2.1.76
   H+ + NADPH + Succinyl-CoA <=> CoA + NADP+ + Succinic semialdehyde  (cytosol)
   Genes: WP_030169318.1

Cofactor and Prosthetic Group Metabolism
1. Hydrogen peroxide reductase (thioredoxin) (THIORDXi), EC 1.11.1.16
   Hydrogen peroxide + Reduced thioredoxin => 2 H2O + Oxidized thioredoxin  (cytosol)
   Genes: WP_030166168.1 or (WP_030168886.1 and WP_030169601.1) or (WP_030169601.1 and WP_030171900.1)

Tryptophan metabolism
1. Tryptophan transaminase (TRPTA), EC 2.6.1.27
   2-Oxoglutarate + L-Tryptophan <=> L-Glutamate + Indolepyruvate  (cytosol)
   Genes: WP_030167778.1 or WP_051712402.1 or WP_084219279.1

Aminosugar metabolism
1. UDP-N-acetyl-D-glucosamine 2-epimerase (Hydrolysis) (UAG2EMA), EC 5.1.3.7
   H2O + UDP-N-acetyl-D-glucosamine => N-Acetyl-D-mannosamine + H+ + UDP  (cytosol)
   Genes: WP_051713325.1

Xylan Metabolism
1. Exo-xylosidase (XYLOS2)
   2 H2O + Xylotriose <=> 3 D-Xylose  (cytosol)
   Genes: WP_051713476.1
2. Exo-xylosidase (XYLOS3)
   H2O + Xylobiose <=> 2 D-Xylose  (cytosol)
   Genes: WP_051713476.1